Carnitine metabolism in Pseudomonas duriflava

Class: Amine and polyamine metabolism. Proteins placed by automatic annotation (unreviewed entries).

Member: carnitine 3-dehydrogenase (EC 1.1.1.108). Genes: IQ22_00965 (A0A562QII0)
  carnitine + NAD(+) = 3-dehydrocarnitine + NADH + H(+) [RHEA:19265]
